L-cysteine biosynthesis in Pelagicoccus albus

Class: Amino-acid biosynthesis. Proteins placed by automatic annotation (unreviewed entries).

Sub-pathway: L-cysteine from L-serine
Step 1 of 2: serine O-acetyltransferase (EC 2.3.1.30). Genes: cysE (H5P27_10550, A0A7X1B6L1)
  L-serine + acetyl-CoA = O-acetyl-L-serine + CoA [RHEA:24560]
